S-adenosyl-L-methionine biosynthesis in Alloacidobacterium dinghuense

Class: Amino-acid biosynthesis. Proteins placed by automatic annotation (unreviewed entries).

Sub-pathway: S-adenosyl-L-methionine from L-methionine
Step 1 of 1: methionine adenosyltransferase (EC 2.5.1.6). Genes: metK (H7849_25325, A0A7G8BI96)
  L-methionine + ATP + H2O = S-adenosyl-L-methionine + phosphate + diphosphate [RHEA:21080]
